One subsystem of EMBL GEMs Bacillus halmapalus DSM 8723, a genome-scale metabolic model of Bacillus halmapalus DSM 8723: 47 reactions and 21 genes.
The model file names no subsystems; reactions are grouped by the subsystem or pathway that their identifiers have in BiGG, VMH, KEGG or MetaCyc, so a group may be only a fragment of its pathway.

1. Acyl-CoA dehydrogenase (butanoyl-CoA), EC 1.3.99.3
   Butanoyl-CoA + FAD <=> Crotonoyl-CoA + FADH2  (cytosol)
   Genes: WP_078382175.1 or WP_078382793.1

2. 3-hydroxyacyl-CoA dehydratase (3-hydroxybutanoyl-CoA), EC 4.2.1.55
   (S)-3-Hydroxybutanoyl-CoA <=> Crotonoyl-CoA + H2O  (cytosol)
   Genes: WP_078380335.1 or WP_078381569.1 or WP_078382780.1

3. Acyl-CoA dehydrogenase (hexanoyl-CoA), EC 1.3.99.3
   FAD + Hexanoyl-CoA (n-C6:0CoA) <=> FADH2 + Trans-Hex-2-enoyl-CoA  (cytosol)
   Genes: WP_078382175.1 or WP_078382793.1

4. 3-hydroxyacyl-CoA dehydratase (3-hydroxyhexanoyl-CoA), EC 4.2.1.74
   (S)-3-Hydroxyhexanoyl-CoA <=> H2O + Trans-Hex-2-enoyl-CoA  (cytosol)
   Genes: WP_078379475.1 or WP_078380335.1 or WP_078381519.1 or WP_078381569.1 or WP_078382780.1

5. Acyl-CoA dehydrogenase (octanoyl-CoA), EC 1.3.99.3
   FAD + Octanoyl-CoA (n-C8:0CoA) <=> FADH2 + Trans-Oct-2-enoyl-CoA  (cytosol)
   Genes: WP_078382175.1 or WP_078382793.1

6. 3-hydroxyacyl-CoA dehydratase (3-hydroxyoctanoyl-CoA), EC 4.2.1.74
   (S)-3-Hydroxyoctanoyl-CoA <=> H2O + Trans-Oct-2-enoyl-CoA  (cytosol)
   Genes: WP_078379475.1 or WP_078380335.1 or WP_078381519.1 or WP_078381569.1 or WP_078382780.1

7. Acyl-CoA dehydrogenase (decanoyl-CoA), EC 1.3.99.3
   Decanoyl-CoA (n-C10:0CoA) + FAD <=> Trans-Dec-2-enoyl-CoA + FADH2  (cytosol)
   Genes: WP_078382175.1 or WP_078382793.1

8. 3-hydroxyacyl-CoA dehydratase (3-hydroxydecanoyl-CoA), EC 4.2.1.74
   (S)-3-Hydroxydecanoyl-CoA <=> Trans-Dec-2-enoyl-CoA + H2O  (cytosol)
   Genes: WP_078379475.1 or WP_078380335.1 or WP_078381519.1 or WP_078381569.1 or WP_078382780.1

9. Acyl-CoA dehydrogenase (dodecanoyl-CoA), EC 1.3.99.3
   Dodecanoyl-CoA (n-C12:0CoA) + FAD => Trans-Dodec-2-enoyl-CoA + FADH2  (cytosol)
   Genes: WP_078382175.1 or WP_078382793.1

10. 3-hydroxyacyl-CoA dehydratase (3-hydroxydodecanoyl-CoA), EC 4.2.1.74
   (S)-3-Hydroxydodecanoyl-CoA <=> Trans-Dodec-2-enoyl-CoA + H2O  (cytosol)
   Genes: WP_078380335.1 or WP_078381569.1 or WP_078382780.1

11. Acyl-CoA dehydrogenase (tetradecanoyl-CoA), EC 1.3.99.3
   FAD + Tetradecanoyl-CoA (n-C14:0CoA) <=> FADH2 + Trans-Tetradec-2-enoyl-CoA  (cytosol)
   Genes: WP_078382175.1 or WP_078382793.1

12. 3-cis-2-trans-enoyl-CoA isomerase, EC 5.3.3.8
   Tetradecenoyl-CoA (n-C14:1CoA) <=> Trans-Tetradec-2-enoyl-CoA  (cytosol)
   Genes: WP_078378609.1 or WP_078381569.1 or WP_078382780.1

13. 3-hydroxyacyl-CoA dehydratase (3-hydroxytetradecanoyl-CoA), EC 4.2.1.74
   (S)-3-Hydroxytetradecanoyl-CoA <=> H2O + Trans-Tetradec-2-enoyl-CoA  (cytosol)
   Genes: WP_078379475.1 or WP_078380335.1 or WP_078381519.1 or WP_078381569.1 or WP_078382780.1

14. Acyl-CoA dehydrogenase (hexadecanoyl-CoA), EC 1.3.99.3
   FAD + Palmitoyl-CoA (n-C16:0CoA) <=> FADH2 + Trans-Hexadec-2-enoyl-CoA  (cytosol)
   Genes: WP_078382175.1 or WP_078382793.1

15. 3-cis-2-trans-enoyl-CoA isomerase, EC 5.3.3.8
   Hexadecenoyl-CoA (n-C16:1CoA) <=> Trans-Hexadec-2-enoyl-CoA  (cytosol)
   Genes: WP_078378609.1 or WP_078381569.1 or WP_078382780.1

16. 3-hydroxyacyl-CoA dehydratase (3-hydroxyhexadecanoyl-CoA), EC 4.2.1.74
   (S)-3-Hydroxyhexadecanoyl-CoA <=> H2O + Trans-Hexadec-2-enoyl-CoA  (cytosol)
   Genes: WP_078379475.1 or WP_078380335.1 or WP_078381519.1 or WP_078381569.1 or WP_078382780.1

17. Acyl-CoA dehydrogenase (octadecanoyl-CoA)
   FAD + Stearoyl-CoA (n-C18:0CoA) <=> FADH2 + Trans-Octadec-2-enoyl-CoA  (cytosol)
   Genes: WP_078382175.1 or WP_078382793.1

18. 3-cis-2-trans-enoyl-CoA isomerase, EC 5.3.3.8
   Octadecenoyl-CoA (n-C18:1CoA) <=> Trans-Octadec-2-enoyl-CoA  (cytosol)
   Genes: WP_078378609.1 or WP_078381569.1 or WP_078382780.1

19. 3-hydroxyacyl-CoA dehydratase (3-hydroxyoctadecanoyl-CoA), EC 4.2.1.134
   (S)-3-Hydroxyoctadecanoyl-CoA <=> H2O + Trans-Octadec-2-enoyl-CoA  (cytosol)
   Genes: WP_078381569.1 or WP_078382780.1

20. Acetyl-CoA C-acetyltransferase, EC 2.3.1.9
   2 Acetyl-CoA <=> Acetoacetyl-CoA + CoA  (cytosol)
   Genes: WP_078378586.1 or WP_078379978.1 or WP_078380339.1

21. 3-hydroxyacyl-CoA dehydrogenase (acetoacetyl-CoA), EC 1.1.1.35
   Acetoacetyl-CoA + H+ + NADH <=> (S)-3-Hydroxybutanoyl-CoA + NAD+  (cytosol)
   Genes: WP_078380674.1

22. 3-hydroxyacyl-CoA dehydrogenase (acetoacetyl-CoA), EC 1.1.1.35
   (S)-3-Hydroxybutanoyl-CoA + NAD+ => Acetoacetyl-CoA + H+ + NADH  (cytosol)
   Genes: WP_078378609.1 or WP_078381175.1

23. 3-ketoacyl-CoA thiolase, EC 2.3.1.9
   Acetoacetyl-CoA + CoA => 2 Acetyl-CoA  (cytosol)

24. Acetyl-CoA C-acyltransferase (butanoyl-CoA) (r), EC 2.3.1.9
   Acetyl-CoA + Butanoyl-CoA <=> 3-Oxohexanoyl-CoA + CoA  (cytosol)
   Genes: WP_078379075.1 or WP_078379978.1

25. 3-hydroxyacyl-CoA dehydrogenase (3-oxohexanoyl-CoA), EC 1.1.1.35
   3-Oxohexanoyl-CoA + H+ + NADH <=> (S)-3-Hydroxyhexanoyl-CoA + NAD+  (cytosol)
   Genes: WP_078379074.1 or WP_078380674.1

26. 3-hydroxyacyl-CoA dehydrogenase (3-oxohexanoyl-CoA), EC 1.1.1.35
   (S)-3-Hydroxyhexanoyl-CoA + NAD+ => 3-Oxohexanoyl-CoA + H+ + NADH  (cytosol)
   Genes: WP_078378609.1 or WP_078381175.1

27. Acetyl-CoA C-acyltransferase (hexanoyl-CoA) (r), EC 2.3.1.9
   Acetyl-CoA + Hexanoyl-CoA (n-C6:0CoA) <=> 3-Oxooctanoyl-CoA + CoA  (cytosol)
   Genes: WP_078379075.1

28. 3-hydroxyacyl-CoA dehydrogenase (3-oxooctanoyl-CoA), EC 1.1.1.35
   3-Oxooctanoyl-CoA + H+ + NADH <=> (S)-3-Hydroxyoctanoyl-CoA + NAD+  (cytosol)
   Genes: WP_078379074.1 or WP_078380674.1

29. 3-hydroxyacyl-CoA dehydrogenase (3-oxooctanoyl-CoA), EC 1.1.1.35
   (S)-3-Hydroxyoctanoyl-CoA + NAD+ => 3-Oxooctanoyl-CoA + H+ + NADH  (cytosol)
   Genes: WP_078378609.1 or WP_078381175.1

30. Acetyl-CoA C-acyltransferase (octanoyl-CoA) (r), EC 2.3.1.9
   Acetyl-CoA + Octanoyl-CoA (n-C8:0CoA) <=> 3-Oxodecanoyl-CoA + CoA  (cytosol)
   Genes: WP_078379075.1

31. 3-hydroxyacyl-CoA dehydrogenase (3-oxodecanoyl-CoA), EC 1.1.1.35
   3-Oxodecanoyl-CoA + H+ + NADH <=> (S)-3-Hydroxydecanoyl-CoA + NAD+  (cytosol)
   Genes: WP_078379074.1 or WP_078380674.1

32. 3-hydroxyacyl-CoA dehydrogenase (3-oxodecanoyl-CoA), EC 1.1.1.35
   (S)-3-Hydroxydecanoyl-CoA + NAD+ => 3-Oxodecanoyl-CoA + H+ + NADH  (cytosol)
   Genes: WP_078378609.1 or WP_078381175.1

33. Acetyl-CoA C-acyltransferase (tetradecanoyl-CoA) (r), EC 2.3.1.9
   Acetyl-CoA + Tetradecanoyl-CoA (n-C14:0CoA) <=> 3-Oxohexadecanoyl-CoA + CoA  (cytosol)
   Genes: WP_078379075.1

34. 3-hydroxyacyl-CoA dehydrogenase (3-oxohexadecanoyl-CoA), EC 1.1.1.35
   3-Oxohexadecanoyl-CoA + H+ + NADH <=> (S)-3-Hydroxyhexadecanoyl-CoA + NAD+  (cytosol)
   Genes: WP_078379074.1 or WP_078380674.1

35. 3-hydroxyacyl-CoA dehydrogenase (3-oxohexadecanoyl-CoA), EC 1.1.1.35
   (S)-3-Hydroxyhexadecanoyl-CoA + NAD+ => 3-Oxohexadecanoyl-CoA + H+ + NADH  (cytosol)
   Genes: WP_078378609.1 or WP_078381175.1

36. Acetyl-CoA carboxylase, EC 6.4.1.2
   Acetyl-CoA + ATP + Bicarbonate => ADP + H+ + Malonyl-CoA + Phosphate  (cytosol)
   Genes: WP_078379426.1 and WP_078379427.1 and WP_078379779.1 and WP_078379780.1 and WP_078382727.1

37. Malonyl-CoA-ACP transacylase, EC 2.3.1.86
   Acyl carrier protein + Malonyl-CoA <=> CoA + Malonyl-[acyl-carrier protein]  (cytosol)

38. Beta-ketoacyl-ACP synthase, EC 2.3.1.86
   Acetyl-ACP + H+ + Malonyl-[acyl-carrier protein] => Acyl carrier protein + Acetoacetyl-ACP + CO2  (cytosol)
   Genes: WP_078381498.1

39. Acetyl-CoA ACP transacylase, EC 2.3.1.86
   Acyl carrier protein + Acetyl-CoA <=> Acetyl-ACP + CoA  (cytosol)
   Genes: WP_078381498.1

40. Beta-ketoacyl-ACP synthase (2), EC 2.3.1.180
   Acetyl-CoA + H+ + Malonyl-[acyl-carrier protein] => Acetoacetyl-ACP + CO2 + CoA  (cytosol)
   Genes: WP_078381498.1

41. Malonyl-ACP decarboxylase, EC 4.1.1.87
   H+ + Malonyl-[acyl-carrier protein] => Acetyl-ACP + CO2  (cytosol)
   Genes: WP_078381498.1

42. 3-hydroxyacyl-CoA dehydrogenase (3-oxododecanoyl-CoA), EC 1.1.1.35
   3-Oxododecanoyl-CoA + H+ + NADH <=> (S)-3-Hydroxydodecanoyl-CoA + NAD+  (cytosol)
   Genes: WP_078379074.1 or WP_078380674.1

43. 3-hydroxyacyl-CoA dehydrogenase (3-oxododecanoyl-CoA), EC 1.1.1.35
   (S)-3-Hydroxydodecanoyl-CoA + NAD+ => 3-Oxododecanoyl-CoA + H+ + NADH  (cytosol)
   Genes: WP_078378609.1 or WP_078381175.1

44. 3-hydroxyacyl-CoA dehydrogenase (3-oxotetradecanoyl-CoA), EC 1.1.1.35
   3-Oxotetradecanoyl-CoA + H+ + NADH <=> (S)-3-Hydroxytetradecanoyl-CoA + NAD+  (cytosol)
   Genes: WP_078379074.1 or WP_078380674.1

45. 3-hydroxyacyl-CoA dehydrogenase (3-oxotetradecanoyl-CoA), EC 1.1.1.35
   (S)-3-Hydroxytetradecanoyl-CoA + NAD+ => 3-Oxotetradecanoyl-CoA + H+ + NADH  (cytosol)
   Genes: WP_078378609.1 or WP_078381175.1

46. 3-hydroxyacyl-CoA dehydrogenase (3-oxooctadecanoyl-CoA), peroxisomal, EC 1.1.1.35
   3-Oxooctadecanoyl-CoA + H+ + NADH <=> (S)-3-Hydroxyoctadecanoyl-CoA + NAD+  (cytosol)
   Genes: WP_078380674.1

47. 3-hydroxyacyl-CoA dehydrogenase (3-oxooctadecanoyl-CoA), EC 1.1.1.35
   (S)-3-Hydroxyoctadecanoyl-CoA + NAD+ => 3-Oxooctadecanoyl-CoA + H+ + NADH  (cytosol)
   Genes: WP_078378609.1

Subsystem: Membrane Lipid Metabolism